EMBL GEMs Actinosynnema mirum DSM 43827: Aromatic Compound degradation
Organism: Actinosynnema mirum DSM 43827
7 reactions and 6 genes.
The model file names no subsystems; reactions are grouped by the subsystem or pathway that their identifiers have in BiGG, VMH, KEGG or MetaCyc, so a group may be only a fragment of its pathway.

- NAD+ + Benzyl alcohol ⇌ H+ + NADH + Benzaldehyde in the cytosol. Benzyl alcohol dehydrogenase (EC 1.1.1.90), encoded by WP_015805480.1 or WP_041838637.1.
- H2O + NAD+ + Benzaldehyde → 2 H+ + NADH + Benzoate in the cytosol. Benzaldehyde dehydrogenase (EC 1.2.1.29), encoded by WP_015801333.1 or WP_015805214.1.
- ATP + CoA + 4 H+ + Benzoate → AMP + Diphosphate + Benzoyl-CoA in the cytosol. Benzoate CoA ligase (EC 6.2.1.25), encoded by WP_049796879.1.
- 4 H+ + Succinyl-CoA + Benzoate ⇌ Succinate + Benzoyl-CoA in the cytosol. Succinyl:benzoate CoA transferase, encoded by WP_015800310.1.
- 4-Hydroxybenzoate + Succinyl-CoA ⇌ Succinate + 4 hydroxybenoyl CoA in the cytosol. Succinyl:4-hydroxybenzoate CoA transferase, encoded by WP_015800310.1.
- H2O + NAD+ + 4-Hydroxybenzaldehyde → 4-Hydroxybenzoate + 2 H+ + NADH in the cytosol. VNDH 2 (EC 1.2.1.64), encoded by WP_015805214.1.
- 4-Hydroxybenzoate + ATP + CoA → AMP + Diphosphate + 4 hydroxybenoyl CoA in the cytosol. 4-hydroxybenzoate--coenzyme A ligase (EC 6.2.1.27), encoded by WP_049796879.1.

Genes: WP_049796879.1, WP_015805480.1, WP_041838637.1, WP_015801333.1, WP_015805214.1, WP_015800310.1